Organism: Homo sapiens

Components:
- CLEC12B (C-type lectin domain family 12 member B, UniProt Q2HXU8)
- PKDCC (Extracellular tyrosine-protein kinase PKDCC, UniProt Q504Y2)
- GPC2 (Glypican-2, UniProt Q8N158)
- TP53I13 (Tumor protein p53-inducible protein 13, UniProt Q8NBR0)
- COQ2 (4-hydroxybenzoate polyprenyltransferase, mitochondrial, UniProt Q96H96)
- GASK1A (Golgi-associated kinase 1A, UniProt Q9UFP1)
- GPC6 (Glypican-6, UniProt Q9Y625)

hu.MAP: huMAP3_12796.1
Evidence: machine learning method evidence used in automatic assertion (ECO:0008004)

Complex: Predicted complex CLEC12B-COQ2-GASK1A-GPC2 and others
Complex Portal accession: CPX-19299